A KEGG organism pathway
Organism: Manis javanica (Malayan pangolin) (Eukaryotes > Animals > Mammals > Pholidota)
The steps and any description are KEGG's general ones. This genome's genes are matched to them by orthology.

Reaction sequence 1
(1) Pyruvate + Thiamin diphosphate => 2-(alpha-Hydroxyethyl)thiamine diphosphate. Pyruvate + Thiamin diphosphate <=> 2-(alpha-Hydroxyethyl)thiamine diphosphate + CO2 (R00014, EC 1.2.4.1). Catalysed by pyruvate dehydrogenase E1 component subunit alpha: PDHA1 (108400925), PDHA2 (108401242), 108404130; pyruvate dehydrogenase E1 component subunit beta: PDHB (108394911).
(2) 2-(alpha-Hydroxyethyl)thiamine diphosphate + Enzyme N6-(lipoyl)lysine <=> [Dihydrolipoyllysine-residue acetyltransferase] S-acetyldihydrolipoyllysine + Thiamin diphosphate (R03270, EC 1.2.4.1). Catalysed by pyruvate dehydrogenase E1 component subunit alpha: PDHA1, PDHA2, 108404130; pyruvate dehydrogenase E1 component subunit beta: PDHB.
(3) [Dihydrolipoyllysine-residue acetyltransferase] S-acetyldihydrolipoyllysine <=> Acetyl-CoA + Enzyme N6-(dihydrolipoyl)lysine. Acetyl-CoA + Enzyme N6-(dihydrolipoyl)lysine <=> CoA + [Dihydrolipoyllysine-residue acetyltransferase] S-acetyldihydrolipoyllysine (R02569, EC 2.3.1.12). Catalysed by pyruvate dehydrogenase E2 component (dihydrolipoyllysine-residue acetyltransferase): DLAT (108396510).
* Alternative to steps 1-3: Pyruvate => Acetyl-CoA. Pyruvate + CoA + NAD+ <=> Acetyl-CoA + CO2 + NADH + H+ (R00209, EC 1.2.1.104). Catalysed by pyruvate dehydrogenase E1 component subunit alpha: PDHA1, PDHA2, 108404130; pyruvate dehydrogenase E1 component subunit beta: PDHB; pyruvate dehydrogenase E2 component (dihydrolipoyllysine-residue acetyltransferase): DLAT.
(4) Enzyme N6-(dihydrolipoyl)lysine <=> Enzyme N6-(lipoyl)lysine. Enzyme N6-(dihydrolipoyl)lysine + NAD+ <=> Enzyme N6-(lipoyl)lysine + NADH + H+ (R07618, EC 1.8.1.4). Catalysed by dihydrolipoyl dehydrogenase: DLD (108398223).

Further reactions
* (S)-Malate <=> Pyruvate + CO2. (S)-Malate + NADP+ <=> Pyruvate + CO2 + NADPH + H+ (R00216, EC 1.1.1.40). Catalysed by malate dehydrogenase (oxaloacetate-decarboxylating)(NADP+): ME1 (108399057), ME3 (108390213).
* Oxaloacetate <=> (S)-Malate. (S)-Malate + NAD+ <=> Oxaloacetate + NADH + H+ (R00342, EC 1.1.1.37). Catalysed by malate dehydrogenase: MDH1 (108402755); malate dehydrogenase: MDH2 (108393301).
* Phosphoenolpyruvate => Pyruvate. ATP + Pyruvate <=> ADP + Phosphoenolpyruvate (R00200, EC 2.7.1.40). Catalysed by pyruvate kinase: PKM (108396911); pyruvate kinase isozymes R/L: PKLR (108407272).
* Acetyl phosphate => Acetate. Acetyl phosphate + H2O <=> Acetate + Orthophosphate (R00317, EC 3.6.1.7). Catalysed by acylphosphatase: ACYP1 (108399230), ACYP2 (108398853).
* Acetyl-CoA => Acetate. Acetyl-CoA + H2O <=> CoA + Acetate (R00227, EC 3.1.2.1). Catalysed by acetyl-CoA hydrolase: ACOT12 (108407043).
* Acetate <=> Acetyl adenylate. ATP + Acetate <=> Diphosphate + Acetyl adenylate (R00316, EC 6.2.1.1). Catalysed by acetyl-CoA synthetase: ACSS1 (108390440), ACSS2 (108391254).
* Acetyl adenylate <=> Acetyl-CoA. Acetyl adenylate + CoA <=> AMP + Acetyl-CoA (R00236, EC 6.2.1.1). Catalysed by acetyl-CoA synthetase: ACSS1, ACSS2.
* Acetyl-CoA => Acetoacetyl-CoA. 2 Acetyl-CoA <=> CoA + Acetoacetyl-CoA (R00238, EC 2.3.1.9). Catalysed by acetyl-CoA C-acetyltransferase: ACAT2 (108400571), ACAT1 (108388483).
* (S)-Malate <=> Pyruvate. (S)-Malate + NAD+ <=> Pyruvate + CO2 + NADH + H+ (R00214, EC 1.1.1.38). Catalysed by malate dehydrogenase (oxaloacetate-decarboxylating): ME2 (108384807).
* Pyruvate => Oxaloacetate. ATP + Pyruvate + HCO3- <=> ADP + Orthophosphate + Oxaloacetate (R00344, EC 6.4.1.1). Catalysed by pyruvate carboxylase: PC (108399818).
* Acetyl-CoA => Malonyl-CoA. ATP + Acetyl-CoA + HCO3- <=> ADP + Orthophosphate + Malonyl-CoA (R00742, EC 6.4.1.2). Catalysed by acetyl-CoA carboxylase / biotin carboxylase 2: ACACB (108399878); acetyl-CoA carboxylase / biotin carboxylase 1: ACACA (108384622).
* (R)-Lactate => Pyruvate. (R)-Lactate + 2 Ferricytochrome c <=> Pyruvate + 2 Ferrocytochrome c + 2 H+ (R00197, EC 1.1.2.4). Catalysed by D-lactate dehydrogenase (cytochrome): LDHD (108392841).
* Phosphoenolpyruvate => Pyruvate. Nucleoside triphosphate + Pyruvate <=> NDP + Phosphoenolpyruvate (R02320, EC 2.7.1.40). Catalysed by pyruvate kinase: PKM; pyruvate kinase isozymes R/L: PKLR.
* Oxaloacetate <=> Phosphoenolpyruvate. GTP + Oxaloacetate <=> GDP + Phosphoenolpyruvate + CO2 (R00431, EC 4.1.1.32). Catalysed by phosphoenolpyruvate carboxykinase (GTP): PCK2 (108390378), PCK1 (108390936).
* Oxaloacetate <=> Phosphoenolpyruvate. ITP + Oxaloacetate <=> IDP + Phosphoenolpyruvate + CO2 (R00726, EC 4.1.1.32). Catalysed by phosphoenolpyruvate carboxykinase (GTP): PCK2, PCK1.
* (S)-Malate <=> Fumarate. (S)-Malate <=> Fumarate + H2O (R01082, EC 4.2.1.2). Catalysed by fumarate hydratase, class II: FH (108386977).
* (S)-Lactate <=> Pyruvate. (S)-Lactate + NAD+ <=> Pyruvate + NADH + H+ (R00703, EC 1.1.1.27). Catalysed by L-lactate dehydrogenase: 108405097, LDHA (108405102), LDHB (108398359), 108395079.
* Ethanol <=> Acetaldehyde. Ethanol + NADP+ <=> Acetaldehyde + NADPH + H+ (R00746, EC 1.1.1.2). Catalysed by alcohol dehydrogenase (NADP+): AKR1A1 (108401896).
* Acetaldehyde <=> Acetate. Acetaldehyde + NAD+ + H2O <=> Acetate + NADH + H+ (R00710, EC 1.2.1.3). Catalysed by aldehyde dehydrogenase (NAD+): ALDH2 (108406796), ALDH1B1 (108410110), ALDH3A2 (108409202), ALDH16A1 (108400301); aldehyde dehydrogenase family 9 member A1: ALDH9A1 (108402717); aldehyde dehydrogenase family 7 member A1: ALDH7A1 (108401917).
* Ethanol <=> Acetaldehyde. Ethanol + NAD+ <=> Acetaldehyde + NADH + H+ (R00754, EC 1.1.1.1). Catalysed by S-(hydroxymethyl)glutathione dehydrogenase / alcohol dehydrogenase: 108408943, 108405575; alcohol dehydrogenase 1/7: ADH1C (108409762); alcohol dehydrogenase 4: 108405569.
* (R)-S-Lactoylglutathione => (R)-Lactate. (R)-S-Lactoylglutathione + H2O <=> Glutathione + (R)-Lactate (R01736, EC 3.1.2.6). Catalysed by hydroxyacylglutathione hydrolase: HAGH (108384443).
* (R)-Lactaldehyde <=> Methylglyoxal. (R)-Lactaldehyde + NAD+ <=> Methylglyoxal + NADH + H+ (R02527, EC 1.1.1.79). Catalysed by glyoxylate/hydroxypyruvate reductase: GRHPR (108397497).
* (R)-S-Lactoylglutathione <=> Methylglyoxal. (R)-S-Lactoylglutathione <=> Glutathione + Methylglyoxal (R02530, EC 4.4.1.5). Catalysed by lactoylglutathione lyase: GLO1 (108392269).

Compounds on the reference map, across all species
Pyruvate; Acetyl-CoA; Acetate; Oxaloacetate; Succinate; Formate; Thiamin diphosphate; Phosphoenolpyruvate; Malonyl-CoA; Acetaldehyde; Fumarate; (S)-Malate; (S)-Lactate; Acetyl phosphate; (R)-Lactate; Acetoacetyl-CoA; (S)-Lactaldehyde; Ethanol; Methylglyoxal; (R)-Lactaldehyde; (R)-2-Hydroxybutane-1,2,4-tricarboxylate; (R)-2-Ethylmalate; alpha-Isopropylmalate; Acetylenedicarboxylate; (R)-S-Lactoylglutathione; 2-Hydroxyethylenedicarboxylate; 2-(alpha-Hydroxyethyl)thiamine diphosphate; Acetyl adenylate; 2-Propylmalate; Enzyme N6-(lipoyl)lysine; Enzyme N6-(dihydrolipoyl)lysine; [Dihydrolipoyllysine-residue acetyltransferase] S-acetyldihydrolipoyllysine

The pathway described above: Pyruvate metabolism - Manis javanica (Malayan pangolin)
KEGG pathway mjv00620
Class: Metabolism > Carbohydrate metabolism

Modules complete in this genome
* Pyruvate oxidation, pyruvate => acetyl-CoA (M00307)

Related pathways
* Glycolysis / Gluconeogenesis; Citrate cycle (TCA cycle); Fatty acid biosynthesis; Alanine, aspartate and glutamate metabolism; Glycine, serine and threonine metabolism; Valine, leucine and isoleucine biosynthesis; Glyoxylate and dicarboxylate metabolism; Propanoate metabolism; Butanoate metabolism; Nicotinate and nicotinamide metabolism
